EMBL GEMs Bacillus okuhidensis DSM 13666: Nucleotide Metabolism
Organism: Bacillus okuhidensis DSM 13666
4 reactions and 4 genes.
The model file names no subsystems; reactions are grouped by the subsystem or pathway that their identifiers have in BiGG, VMH, KEGG or MetaCyc, so a group may be only a fragment of its pathway.

- AMP + Inorganic triphosphate <-> ADP + Diphosphate in the cytosol. Adenylate kinase (Inorganic triphosphate) (EC 2.7.4.3), encoded by FED51_RS00935.
- CMP + H+ + H2O -> Ammonium + UMP in the cytosol. CMP deaminase (EC 3.5.4.12), encoded by FED51_RS07340.
- ATP + Ammonium + UTP -> ADP + CTP + 2 H+ + Phosphate in the cytosol. CTP synthase  NH3 (EC 6.3.4.2), encoded by FED51_RS19380.
- H+ + H2O + 5-Methylcytosine <-> Ammonium + Thymine in the cytosol. 5-Methylcytosine aminohydrolase (EC 3.5.4.1), encoded by tadA.

Genes: FED51_RS00935, FED51_RS07340, FED51_RS19380, tadA